Glycerophospholipid metabolism in Haloarcula vallismortis ATCC 29715

Class: Membrane lipid metabolism. Proteins placed by automatic annotation (unreviewed entries).

Member: sn-glycerol-1-phosphate dehydrogenase (EC 1.1.1.261). Genes: egsA (C437_09553, M0JI53)
  sn-glycerol 1-phosphate + NADP(+) = dihydroxyacetone phosphate + NADPH + H(+) [RHEA:21416]
  sn-glycerol 1-phosphate + NAD(+) = dihydroxyacetone phosphate + NADH + H(+) [RHEA:21412]
Member: phosphoglycerol geranylgeranyltransferase (EC 2.5.1.41). Genes: C437_11113 (M0JCF2)
  sn-glycerol 1-phosphate + (2E,6E,10E)-geranylgeranyl diphosphate = sn-3-O-(geranylgeranyl)glycerol 1-phosphate + diphosphate [RHEA:23404]
Member: CDP-2,3-bis-(O-geranylgeranyl)-sn-glycerol synthase (EC 2.7.7.67). Genes: carS (C437_17792, M0IV13)
  2,3-bis-O-(geranylgeranyl)-sn-glycerol 1-phosphate + CTP + H(+) = CDP-2,3-bis-O-(geranylgeranyl)-sn-glycerol + diphosphate [RHEA:25690]
